Clusters of the STRING functional association network
Organism: Vigna angularis

Protein of unknown function (DUF4005), and Nuclear body: A0A0L9TF82, A0A0L9TLY9, A0A0L9TRP9, A0A0L9UPT8, A0A0L9V9S5, A0A0L9VSV3
Mixed, incl. Zinc finger protein GIS/GIS2/ZFP8, and Zinc finger protein ZAT1/4/9: A0A0L9T5T5, A0A0L9TPZ1, A0A0L9TQ03, A0A0L9TQ87, A0A0L9TUL8, A0A0L9TUQ4, A0A0L9U291, A0A0L9U3G7, A0A0L9U6B4, A0A0L9U6Y4, A0A0L9U8Q1, A0A0L9UGX5, A0A0L9UXI1, A0A0L9UXV2, A0A0L9UZC8, A0A0L9V623, A0A0L9V8J1, A0A0L9VGS2, A0A0L9VMH2, A0A0L9VNB9
Mixed, incl. Zinc finger protein GIS/GIS2/ZFP8, and Zinc finger protein ZAT1/4/9: A0A0L9TPZ1, A0A0L9TQ03, A0A0L9TQ87, A0A0L9TUL8, A0A0L9U291, A0A0L9U6B4, A0A0L9U8Q1, A0A0L9UGX5, A0A0L9UXV2, A0A0L9UZC8, A0A0L9V8J1, A0A0L9VGS2, A0A0L9VNB9
Mixed, incl. Zinc finger protein GIS/GIS2/ZFP8, and Zinc finger protein ZAT1/4/9: A0A0L9TPZ1, A0A0L9TUL8, A0A0L9U6B4, A0A0L9UZC8, A0A0L9VGS2
Mixed, incl. Nucleoporin Nup186/Nup192/Nup205, and Regulation of leaf formation: A0A0L9T5T5, A0A0L9TUQ4, A0A0L9U3G7, A0A0L9U6Y4, A0A0L9UXI1, A0A0L9V623, A0A0L9VMH2
Mixed, incl. Mediator of RNA polymerase II transcription subunit 26a/b-like, and DUF3741-associated sequence motif: A0A0L9TBG7, A0A0L9TI93, A0A0L9TPX1, A0A0L9TSW0, A0A0L9TUW0, A0A0L9TXU9, A0A0L9UBP9, A0A0L9UCK7, A0A0L9UDM4, A0A0L9UEE9, A0A0L9UFT4, A0A0L9UPL7, A0A0L9UY20, A0A0L9VEI0, A0A0L9VEP0, A0A0L9VFS8, A0A0L9VH15, A0A0L9VQJ4
Mostly uncharacterized, incl. WPP domain-associated protein, and U-box domain: A0A0L9TI93, A0A0L9TPX1, A0A0L9TSW0, A0A0L9TUW0, A0A0L9UBP9, A0A0L9UCK7, A0A0L9UDM4, A0A0L9UEE9, A0A0L9UFT4, A0A0L9VEI0, A0A0L9VEP0, A0A0L9VFS8, A0A0L9VQJ4
Mixed, incl. WPP domain-associated protein, and Protein LONGIFOLIA 1/2: A0A0L9TI93, A0A0L9TPX1, A0A0L9TSW0, A0A0L9UBP9, A0A0L9UDM4, A0A0L9UEE9, A0A0L9VEI0, A0A0L9VEP0
Mostly uncharacterized, incl. Trihelix transcription factor ASIL1/2-like, and Ovate protein family: A0A0L9T8J9, A0A0L9TFR7, A0A0L9TMG3, A0A0L9TMJ8, A0A0L9TMN0, A0A0L9TMT2, A0A0L9TPF2, GAUR3, A0A0L9TU24, A0A0L9TZ98, A0A0L9U0B6, A0A0L9U0D9, A0A0L9U2T5, A0A0L9U8J5, A0A0L9U8M6, A0A0L9U9W5, A0A0L9UB71, A0A0L9UCD3, A0A0L9UCW3, A0A0L9UFQ6, A0A0L9UGP7, A0A0L9UIB2, A0A0L9UKJ8, A0A0L9UML6, A0A0L9UNG4, A0A0L9UPF6, A0A0L9USL1, A0A0L9UZC9, A0A0L9V083, A0A0L9V364, A0A0L9V6G6, A0A0L9VA31, A0A0L9VG69, A0A0L9VSZ3
Mostly uncharacterized, incl. Trihelix transcription factor ASIL1/2-like, and Ovate protein family: A0A0L9T8J9, A0A0L9TFR7, A0A0L9TMG3, A0A0L9TMJ8, A0A0L9TMN0, A0A0L9TMT2, GAUR3, A0A0L9TZ98, A0A0L9U0B6, A0A0L9U0D9, A0A0L9U2T5, A0A0L9U8J5, A0A0L9U8M6, A0A0L9U9W5, A0A0L9UB71, A0A0L9UCW3, A0A0L9UFQ6, A0A0L9UIB2, A0A0L9UML6, A0A0L9UNG4, A0A0L9UPF6, A0A0L9USL1, A0A0L9UZC9, A0A0L9V083, A0A0L9V364, A0A0L9V6G6, A0A0L9VA31, A0A0L9VG69, A0A0L9VSZ3
Mostly uncharacterized, incl. Trihelix transcription factor ASIL1/2-like, and WUSCHEL-related homeobox 4: A0A0L9T8J9, A0A0L9TFR7, A0A0L9TMG3, A0A0L9TMN0, A0A0L9TZ98, A0A0L9U0D9, A0A0L9U8M6, A0A0L9UB71, A0A0L9UCW3, A0A0L9UFQ6, A0A0L9UIB2, A0A0L9UNG4, A0A0L9UPF6, A0A0L9USL1, A0A0L9V364, A0A0L9V6G6, A0A0L9VA31, A0A0L9VSZ3
Mixed, incl. Protein of unknown function DUF1635, and Trihelix transcription factor ASIL1/2-like: A0A0L9TFR7, A0A0L9TMG3, A0A0L9TZ98, A0A0L9UCW3, A0A0L9UNG4, A0A0L9V364, A0A0L9V6G6, A0A0L9VSZ3
Mixed, incl. Trihelix transcription factor ASIL1/2-like, and Ovate protein family: A0A0L9T8J9, A0A0L9TMN0, A0A0L9UFQ6, A0A0L9UIB2, A0A0L9USL1
Mixed, incl. Heavy metal-associated isoprenylated plant protein 9-like, and Protein SOSEKI, magnoliopsida: A0A0L9TMT2, A0A0L9U0B6, A0A0L9U2T5, A0A0L9UML6, A0A0L9UZC9
Mixed, incl. Tudor domain, and Protein BREVIS RADIX-like: A0A0L9TPF2, A0A0L9TU24, A0A0L9UCD3, A0A0L9UGP7, A0A0L9UKJ8
Mixed, incl. PGG domain, and F-box protein At3g18720-like: A0A0L9TU37, A0A0L9TW03, A0A0L9U7M2, A0A0L9U8D1, A0A0L9U8K1, A0A0L9U939, A0A0L9U979, A0A0L9UAL6, A0A0L9UAM1, A0A0L9UB87, A0A0L9UHW6, A0A0L9UQT8, A0A0L9URL4, A0A0L9UTK5, A0A0L9UU50, A0A0L9UWC5, A0A0L9V9H4, A0A0L9VDI3, A0A0L9VEQ9, A0A0L9VJ25, A0A0L9VP96
Mixed, incl. Negative regulation of ubiquitin protein ligase activity, and Domain unknown function DUF295: A0A0L9TW03, A0A0L9U7M2, A0A0L9U8D1, A0A0L9UAL6, A0A0L9UAM1, A0A0L9UHW6, A0A0L9UTK5, A0A0L9VDI3, A0A0L9VJ25, A0A0L9VP96
Mixed, incl. Toxin activity, and RING-H2 finger protein ATL20-22-like: A0A0L9TW03, A0A0L9UAM1, A0A0L9UTK5, A0A0L9VDI3, A0A0L9VJ25
Mixed, incl. F-box protein At3g18720-like, and Armadillo/beta-catenin-like repeat: A0A0L9TU37, A0A0L9U8K1, A0A0L9U939, A0A0L9U979, A0A0L9UQT8, A0A0L9URL4, A0A0L9UU50, A0A0L9UWC5, A0A0L9V9H4, A0A0L9VEQ9
Mixed, incl. Armadillo/beta-catenin-like repeat, and Kelch motif: A0A0L9TU37, A0A0L9U939, A0A0L9URL4, A0A0L9UWC5, A0A0L9V9H4
Mixed, incl. DNA-templated transcriptional start site selection, and AT4G37440-like: A0A0L9T462, A0A0L9TMZ9, A0A0L9TU22, A0A0L9TWS0, A0A0L9TWY6, A0A0L9U0L3, A0A0L9U254, A0A0L9UW27, A0A0L9UZ48, A0A0L9V0A0, A0A0L9V145, A0A0L9VFH1, A0A0L9VP28, A0A0L9VPG5
Mixed, incl. DNA-templated transcriptional start site selection, and methyl-CpG binding: A0A0L9T462, A0A0L9TWS0, A0A0L9TWY6, A0A0L9U254, A0A0L9UW27, A0A0L9UZ48, A0A0L9VP28
Mixed, incl. Six-bladed beta-propeller, TolB-like, and Protein of unknown function DUF716: A0A0L9T763, A0A0L9TTH9, A0A0L9U1N4, A0A0L9U739, A0A0L9UHP1, A0A0L9UMU9
Mostly uncharacterized, incl. Meiosis II, and Negative regulation of response to alcohol: A0A0L9T515, A0A0L9TAB4, A0A0L9TBL8, A0A0L9TCX2, A0A0L9TDD1, A0A0L9TDS0, A0A0L9THI2, A0A0L9TKG4, A0A0L9TKW1, A0A0L9TL85, A0A0L9TMP0, A0A0L9TPC1, A0A0L9TSI6, A0A0L9TTW9, A0A0L9TWG0, A0A0L9TXE1, A0A0L9TZV7, A0A0L9U0L2, A0A0L9U0V4, A0A0L9U566, A0A0L9U7G7, A0A0L9U8R6, A0A0L9UC65, A0A0L9UDD9, A0A0L9UH38, A0A0L9UHD7, A0A0L9UNM8, A0A0L9USJ4, A0A0L9UU48, A0A0L9UUL1, A0A0L9UUP3, A0A0L9UX13, A0A0L9UXZ5, A0A0L9V0E0, A0A0L9V2E2, A0A0L9V605, A0A0L9V7H9, A0A0L9VBI5, A0A0L9VDH7, A0A0L9VFP2, A0A0L9VFS2, A0A0L9VQE8, A0A0L9VSS5
Mostly uncharacterized, incl. Cilium, and Domain of unknown function DUF4219: A0A0L9T515, A0A0L9TAB4, A0A0L9TBL8, A0A0L9TCX2, A0A0L9TDS0, A0A0L9THI2, A0A0L9TL85, A0A0L9TMP0, A0A0L9U0L2, A0A0L9U0V4, A0A0L9U7G7, A0A0L9U8R6, A0A0L9UC65, A0A0L9UHD7, A0A0L9UNM8, A0A0L9USJ4, A0A0L9UU48, A0A0L9UUP3, A0A0L9UX13, A0A0L9UXZ5, A0A0L9V0E0, A0A0L9V605, A0A0L9V7H9, A0A0L9VDH7, A0A0L9VFS2, A0A0L9VQE8
Mostly uncharacterized, incl. Domain of unknown function DUF4219, and Protein N-terminus binding: A0A0L9TAB4, A0A0L9THI2, A0A0L9TL85, A0A0L9TMP0, A0A0L9U0L2, A0A0L9U0V4, A0A0L9UHD7, A0A0L9USJ4, A0A0L9UU48, A0A0L9UUP3, A0A0L9UX13, A0A0L9UXZ5, A0A0L9V0E0, A0A0L9VDH7, A0A0L9VFS2
Mixed, incl. Domain of unknown function DUF4219, and Protein PHYTOCHROME KINASE SUBSTRATE: A0A0L9THI2, A0A0L9TL85, A0A0L9TMP0, A0A0L9U0V4, A0A0L9UHD7, A0A0L9USJ4, A0A0L9UUP3, A0A0L9UXZ5, A0A0L9VDH7, A0A0L9VFS2
Mixed, incl. Protein PHYTOCHROME KINASE SUBSTRATE, and Protein JASON: A0A0L9TMP0, A0A0L9UUP3, A0A0L9UXZ5, A0A0L9VDH7, A0A0L9VFS2
Mixed, incl. Protein N-terminus binding, and Peptidyl-threonine modification: A0A0L9TAB4, A0A0L9U0L2, A0A0L9UU48, A0A0L9UX13, A0A0L9V0E0
Mixed, incl. Cilium, and Protein TRM32-like: A0A0L9T515, A0A0L9TDS0, A0A0L9U7G7, A0A0L9UC65, A0A0L9UNM8, A0A0L9V605, A0A0L9VQE8
Mostly uncharacterized, incl. PLD-regulated protein1-like, and GAGA binding protein-like family: A0A0L9TDD1, A0A0L9TKG4, A0A0L9TKW1, A0A0L9TPC1, A0A0L9TSI6, A0A0L9TTW9, A0A0L9TWG0, A0A0L9TXE1, A0A0L9TZV7, A0A0L9U566, A0A0L9UDD9, A0A0L9UUL1, A0A0L9VFP2, A0A0L9VSS5
Mixed, incl. PLD-regulated protein1-like, and GAGA binding protein-like family: A0A0L9TDD1, A0A0L9TPC1, A0A0L9TSI6, A0A0L9TZV7, A0A0L9UUL1, A0A0L9VFP2
Mixed, incl. Protein DYAD/AMEIOTIC 1, and SRC2/BAP, C2 domain: A0A0L9TKW1, A0A0L9TWG0, A0A0L9U566, A0A0L9UDD9, A0A0L9VSS5
Mixed, incl. Endoplasmic reticulum vesicle transporter, and Dimeric alpha-beta barrel: A0A0L9T6N2, A0A0L9T822, A0A0L9TER2, A0A0L9TJ32, A0A0L9TLJ2, A0A0L9TMD4, A0A0L9TP55, A0A0L9TQB8, A0A0L9TSD0, A0A0L9TT99, A0A0L9U033, A0A0L9UBK5, A0A0L9UBX5, A0A0L9UGI6, A0A0L9UJD0, A0A0L9UMM2, A0A0L9UY30, A0A0L9UY52, A0A0L9V0P1, A0A0L9V1M9, A0A0L9V4T4, A0A0L9V8P5, A0A0L9V9P5
Mixed, incl. Domain associated with HOX domains, and Receptor-like cytosolic serine/threonine-protein kinase RBK1/2/STUNTED: A0A0L9T3A4, A0A0L9T650, A0A0L9T7F1, A0A0L9T9L8, A0A0L9TMJ5, A0A0L9TN69, A0A0L9TUI2, A0A0L9U1H3, A0A0L9UKF8, A0A0L9UNL6, A0A0L9UR84, A0A0L9US96, A0A0L9VG26, A0A0L9VNE9, A0A0L9VNT9, A0A0L9VP87
Mixed, incl. SPEAR family, and Zinc finger protein GIS3/ZFP5/ZFP6: A0A0L9TUI2, A0A0L9U1H3, A0A0L9UKF8, A0A0L9US96, A0A0L9VG26
Mixed, incl. Domain associated with HOX domains, and Enolase C-terminal domain-like: A0A0L9T3A4, A0A0L9T650, A0A0L9T7F1, A0A0L9TN69, A0A0L9UNL6, A0A0L9UR84, A0A0L9VNT9
Mixed, incl. Endoplasmic reticulum vesicle transporter, and MnmE, helical domain: A0A0L9T6N2, A0A0L9T822, A0A0L9TER2, A0A0L9TJ32, A0A0L9TLJ2, A0A0L9TP55, A0A0L9TT99, A0A0L9UBK5, A0A0L9UGI6, A0A0L9UMM2, A0A0L9UY30, A0A0L9UY52, A0A0L9V0P1, A0A0L9V4T4, A0A0L9V8P5
Exportin 4/7-like, and GYF domain: A0A0L9TUS1, A0A0L9TUY1, A0A0L9TVU2, A0A0L9U7G1, A0A0L9UHI4, A0A0L9VA98
Mixed, incl. F-box/kelch-repeat protein KMD1-4, and HEAT repeat associated with sister chromatid cohesion: A0A0L9TCL0, A0A0L9TFJ6, A0A0L9UMK8, A0A0L9UPV0, A0A0L9V6D9
